Phospholipid metabolism in Enterococcus faecium DO

Class: Lipid metabolism. Proteins placed by automatic annotation (unreviewed entries).

Member: acyl phosphate:glycerol-3-phosphate acyltransferase (EC 2.3.1.275). Genes: plsY (HMPREF0351_11144, I3U180)
  an acyl phosphate + sn-glycerol 3-phosphate = a 1-acyl-sn-glycero-3-phosphate + phosphate [RHEA:34075]
Member: phosphate acyltransferase (EC 2.3.1.274). Genes: plsX (HMPREF0351_10094, I3TY80)
  a fatty acyl-[ACP] + phosphate = an acyl phosphate + holo-[ACP] [RHEA:42292]
